Pathway: Lipoic acid metabolism - Pseudogulbenkiania sp. NH8B
KEGG pathway pse00785
Organism: Pseudogulbenkiania sp. NH8B (Prokaryotes > Bacteria > Betaproteobacteria > Pseudogulbenkiania)
The steps and any description are KEGG's general ones. This genome's genes are matched to them by orthology.
Class: Metabolism > Metabolism of cofactors and vitamins

[Pyruvate oxidation, pyruvate => acetyl-CoA (module M00307, complete in this genome)]
Step 1: Pyruvate + Thiamin diphosphate => 2-(alpha-Hydroxyethyl)thiamine diphosphate. Pyruvate + Thiamin diphosphate <=> 2-(alpha-Hydroxyethyl)thiamine diphosphate + CO2 (R00014, EC 1.2.4.1). Catalysed by pyruvate dehydrogenase E1 component subunit alpha: NH8B_2258; pyruvate dehydrogenase E1 component subunit beta: NH8B_2259; pyruvate dehydrogenase E1 component: NH8B_3880.
Step 2: 2-(alpha-Hydroxyethyl)thiamine diphosphate + Enzyme N6-(lipoyl)lysine <=> [Dihydrolipoyllysine-residue acetyltransferase] S-acetyldihydrolipoyllysine + Thiamin diphosphate (R03270, EC 1.2.4.1). Catalysed by pyruvate dehydrogenase E1 component subunit alpha: NH8B_2258; pyruvate dehydrogenase E1 component subunit beta: NH8B_2259; pyruvate dehydrogenase E1 component: NH8B_3880.
Step 3: [Dihydrolipoyllysine-residue acetyltransferase] S-acetyldihydrolipoyllysine => Acetyl-CoA + Enzyme N6-(dihydrolipoyl)lysine. Acetyl-CoA + Enzyme N6-(dihydrolipoyl)lysine <=> CoA + [Dihydrolipoyllysine-residue acetyltransferase] S-acetyldihydrolipoyllysine (R02569, EC 2.3.1.12). Catalysed by pyruvate dehydrogenase E2 component (dihydrolipoyllysine-residue acetyltransferase): NH8B_3879, aceF (NH8B_2261).
Alternative to steps 1-3: Pyruvate => Acetyl-CoA. Pyruvate + CoA + NAD+ <=> Acetyl-CoA + CO2 + NADH + H+ (R00209, EC 1.2.1.104). Catalysed by pyruvate dehydrogenase E1 component subunit alpha: NH8B_2258; pyruvate dehydrogenase E1 component subunit beta: NH8B_2259; pyruvate dehydrogenase E1 component: NH8B_3880; dihydrolipoyl dehydrogenase: NH8B_3878, NH8B_2292, NH8B_1014; pyruvate dehydrogenase E2 component (dihydrolipoyllysine-residue acetyltransferase): NH8B_3879, aceF.
Step 4: Enzyme N6-(dihydrolipoyl)lysine <=> Enzyme N6-(lipoyl)lysine. Enzyme N6-(dihydrolipoyl)lysine + NAD+ <=> Enzyme N6-(lipoyl)lysine + NADH + H+ (R07618, EC 1.8.1.4). Catalysed by dihydrolipoyl dehydrogenase: NH8B_3878, NH8B_2292, NH8B_1014.

[Lipoic acid biosynthesis, plants and bacteria, octanoyl-ACP => dihydrolipoyl-E2/H (module M00881, complete in this genome)]
Step 1: Octanoyl-[acp] => [Lipoyl-carrier protein E2]-N6-octanoyl-L-lysine. Octanoyl-[acp] + Lipoyl-carrier protein E2 <=> [Lipoyl-carrier protein E2]-N6-octanoyl-L-lysine + Acyl-carrier protein (R12427, EC 2.3.1.181). Catalysed by lipoyl(octanoyl) transferase: NH8B_1697.
Step 2: [Lipoyl-carrier protein E2]-N6-octanoyl-L-lysine => Enzyme N6-(dihydrolipoyl)lysine. [Lipoyl-carrier protein E2]-N6-octanoyl-L-lysine + [Fe-S] cluster scaffold protein carrying a [4Fe-4S]2+ cluster + 2 S-Adenosyl-L-methionine + 2 Reduced [2Fe-2S] ferredoxin + 8 H+ <=> Enzyme N6-(dihydrolipoyl)lysine + [Fe-S] cluster scaffold protein + 2 Hydrogen sulfide + 4 Fe2+ + 2 L-Methionine + 2 5'-Deoxyadenosine + 2 Oxidized [2Fe-2S] ferredoxin (R12423, EC 2.8.1.8). Catalysed by lipoyl synthase: NH8B_2216, NH8B_1698.
Step 3: From the substrate of step 1: Octanoyl-[acp] => [Glycine cleavage system H]-N6-octanoyl-L-lysine. Octanoyl-[acp] + Glycine cleavage system H <=> [Glycine cleavage system H]-N6-octanoyl-L-lysine + Acyl-carrier protein (R12428, EC 2.3.1.181). Catalysed by lipoyl(octanoyl) transferase: NH8B_1697.
Step 4: [Glycine cleavage system H]-N6-octanoyl-L-lysine => Dihydrolipoylprotein. [Glycine cleavage system H]-N6-octanoyl-L-lysine + [Fe-S] cluster scaffold protein carrying a [4Fe-4S]2+ cluster + 2 S-Adenosyl-L-methionine + 2 Reduced [2Fe-2S] ferredoxin + 8 H+ <=> Dihydrolipoylprotein + [Fe-S] cluster scaffold protein + 2 Hydrogen sulfide + 4 Fe2+ + 2 L-Methionine + 2 5'-Deoxyadenosine + 2 Oxidized [2Fe-2S] ferredoxin (R12424, EC 2.8.1.8). Catalysed by lipoyl synthase: NH8B_2216, NH8B_1698.

[Glycine cleavage system (module M00621, complete in this genome)]
Step 1: Glycine + Lipoylprotein <=> [Protein]-S8-aminomethyldihydrolipoyllysine + CO2 (R03425, EC 1.4.4.2). Catalysed by glycine cleavage system P protein (glycine dehydrogenase): gcvP (NH8B_2219), gcvP (NH8B_3254).
Step 2: [Protein]-S8-aminomethyldihydrolipoyllysine + Tetrahydrofolate <=> Dihydrolipoylprotein + 5,10-Methylenetetrahydrofolate + Ammonia (R04125, EC 2.1.2.10). Catalysed by glycine cleavage system T protein (aminomethyltransferase): gcvT (NH8B_2217), gcvT (NH8B_3256).
Step 3: Dihydrolipoylprotein <=> Lipoylprotein. Dihydrolipoylprotein + NAD+ <=> Lipoylprotein + NADH + H+ (R03815, EC 1.8.1.4). Catalysed by dihydrolipoyl dehydrogenase: NH8B_3878, NH8B_2292, NH8B_1014.
Step 4: From the substrate of step 2: Glycine + Tetrahydrofolate => Ammonia + 5,10-Methylenetetrahydrofolate. Glycine + Tetrahydrofolate + NAD+ <=> 5,10-Methylenetetrahydrofolate + Ammonia + CO2 + NADH + H+ (R01221, EC 1.4.1.27). Catalysed by glycine cleavage system P protein (glycine dehydrogenase): gcvP; dihydrolipoyl dehydrogenase: NH8B_3878, NH8B_2292, NH8B_1014; glycine cleavage system T protein (aminomethyltransferase): gcvT; glycine cleavage system H protein: NH8B_2220, NH8B_3255.

[Further reactions]
2-Oxoglutarate + Thiamin diphosphate => 3-Carboxy-1-hydroxypropyl-ThPP. 2-Oxoglutarate + Thiamin diphosphate <=> 3-Carboxy-1-hydroxypropyl-ThPP + CO2 (R00621, EC 1.2.4.2). Catalysed by 2-oxoglutarate dehydrogenase E1 component: NH8B_1012.
3-Carboxy-1-hydroxypropyl-ThPP + Enzyme N6-(lipoyl)lysine <=> [Dihydrolipoyllysine-residue succinyltransferase] S-succinyldihydrolipoyllysine + Thiamin diphosphate (R03316, EC 1.2.4.2). Catalysed by 2-oxoglutarate dehydrogenase E1 component: NH8B_1012.
[Dihydrolipoyllysine-residue succinyltransferase] S-glutaryldihydrolipoyllysine => Enzyme N6-(dihydrolipoyl)lysine + Glutaryl-CoA. Glutaryl-CoA + Enzyme N6-(dihydrolipoyl)lysine <=> CoA + [Dihydrolipoyllysine-residue succinyltransferase] S-glutaryldihydrolipoyllysine (R02571, EC 2.3.1.61). Catalysed by 2-oxoglutarate dehydrogenase E2 component (dihydrolipoamide succinyltransferase): NH8B_1013.
[Dihydrolipoyllysine-residue succinyltransferase] S-succinyldihydrolipoyllysine => Succinyl-CoA + Enzyme N6-(dihydrolipoyl)lysine. Succinyl-CoA + Enzyme N6-(dihydrolipoyl)lysine <=> CoA + [Dihydrolipoyllysine-residue succinyltransferase] S-succinyldihydrolipoyllysine (R02570, EC 2.3.1.61). Catalysed by 2-oxoglutarate dehydrogenase E2 component (dihydrolipoamide succinyltransferase): NH8B_1013.
(R)-Lipoate => Lipoyl-AMP. ATP + (R)-Lipoate <=> Diphosphate + Lipoyl-AMP (R07770, EC 6.3.1.20). Catalysed by lipoate---protein ligase: lplA (NH8B_2458).
Octanoic acid => [Lipoyl-carrier protein E2]-N6-octanoyl-L-lysine. ATP + Octanoic acid + Lipoyl-carrier protein E2 <=> [Lipoyl-carrier protein E2]-N6-octanoyl-L-lysine + AMP + Diphosphate (R12429, EC 6.3.1.20). Catalysed by lipoate---protein ligase: lplA.
(R)-Lipoate => Lipoylprotein. ATP + (R)-Lipoate + Glycine cleavage system H <=> Lipoylprotein + AMP + Diphosphate (R12433, EC 6.3.1.20). Catalysed by lipoate---protein ligase: lplA.
Dihydrolipoate => Dihydrolipoyl-AMP. ATP + Dihydrolipoate <=> Dihydrolipoyl-AMP + Diphosphate (R12434). Catalysed by lipoate---protein ligase: lplA.
(R)-Lipoate => Enzyme N6-(lipoyl)lysine. ATP + (R)-Lipoate + Lipoyl-carrier protein E2 <=> Enzyme N6-(lipoyl)lysine + AMP + Diphosphate (R12449, EC 6.3.1.20). Catalysed by lipoate---protein ligase: lplA.

[Modules complete in this genome]
Glycine cleavage system (M00621)
Pyruvate oxidation, pyruvate => acetyl-CoA (M00307)
Lipoic acid biosynthesis, plants and bacteria, octanoyl-ACP => dihydrolipoyl-E2/H (M00881)
